Protoheme biosynthesis in Companilactobacillus mindensis DSM 14500

Class: Porphyrin-containing compound metabolism. Proteins placed by automatic annotation (unreviewed entries).

Member: coproporphyrin ferrochelatase (EC 4.99.1.9). Genes: cpfC (FD29_GL001631, A0A0R1QD14)
  Fe-coproporphyrin III + 2 H(+) = coproporphyrin III + Fe(2+) [RHEA:49572]
